Organism: Picea abies

Inferred computationally, by protein orthology, from the curated rice pathway; names of forms and residue numbers follow that pathway's proteins.

Steps (the source gives no order):

1. Conversion of L-Glu to L-Asp
Equation: L-Glu + OA => L-Asp + 2OG
Compartment: plastid stroma
Catalyst: aspartate aminotransferase, L-aspartate:2-oxoglutarate transaminase activity (EC 2.6.1.1)
Where:
  L-Glu = L-glutamate(1-)
  OA = oxaloacetate(2-)
  L-Asp = L-aspartate(1-)
  2OG = 2-oxoglutarate(2-)
  aspartate aminotransferase = any of MA_72677g0010, MA_18795g0030, Homologues of aspartate transaminase, MA_8419g0010
  Homologues of aspartate transaminase = any of MA_99207g0010, MA_17674g0010, MA_99207g0020
Follows, from another pathway: Asparaginase

2. Formation of L-Asn catalyzed by asparagine synthase
Equation: L-Gln + L-Asp + ATP + H2O => PPi + L-Glu + L-Asn + AMP
Compartment: cytosol
Catalyst: asparagine synthetase, asparagine synthase (glutamine-hydrolyzing) activity (EC 6.3.5.4)
Where:
  L-Gln = L-glutamine zwitterion
  L-Asn = L-asparagine zwitterion
  asparagine synthetase = any of MA_10428957g0010, Homologues of asparagine synthase family protein
  Homologues of asparagine synthase family protein = any of MA_138939g0010, MA_10430269g0010
Follows, from another pathway: Aspartate aminotransferase

3. Formation of L-Asn catalyzed by aspartate-ammonia ligase
Equation: L-Asp + NH3 + ATP => PPi + L-Asn + AMP
Compartment: cytosol
Catalyst: MA_10428957g0010, aspartate-ammonia ligase activity (EC 6.3.1.1)

Members (9): MA_10428957g0010, MA_10430269g0010, MA_138939g0010, MA_17674g0010, MA_18795g0030, MA_72677g0010, MA_8419g0010, MA_99207g0010, MA_99207g0020

These steps make up the pathway: Asparagine biosynthesis
Plant Reactome R-PAB-1119553; GO: obsolete L-asparagine biosynthetic process from oxaloacetate (GO:0019266)

Part of: Amino acid biosynthesis